Organism: Homo sapiens

Components:
- TCEANC2 (Transcription elongation factor A N-terminal and central domain-containing protein 2, UniProt Q96MN5)
- WDR70 (WD repeat-containing protein 70, UniProt Q9NW82)

hu.MAP: huMAP3_05360.1
Evidence: machine learning method evidence used in automatic assertion (ECO:0008004)

Complex: Predicted complex TCEANC2-WDR70
Complex Portal accession: CPX-12984